# Predicted complex ANK3-MAPK8IP2
Organism: Homo sapiens
Complex Portal accession: CPX-10830

Components:
- ANK3 (Ankyrin-3, UniProt Q12955)
- MAPK8IP2 (C-Jun-amino-terminal kinase-interacting protein 2, UniProt Q13387)

hu.MAP: huMAP3_09200.1
Evidence: machine learning method evidence used in automatic assertion (ECO:0008004)